Organism: Sphingobium indicum UT26S, genome GCF_000091125.1 (Alphaproteobacteria); 8 of 9 orthologous groups of one pathway present.

- SecA, Preprotein translocase subunit SecA (COG0653): SJA_RS07830 (WP_007689124.1, 909 aa)
- SecB, Preprotein translocase subunit SecB (COG1952): SJA_RS03925 (WP_013039321.1, 165 aa)
- SecE, Preprotein translocase subunit SecE (COG0690): SJA_RS12895 (WP_007683611.1, 68 aa)
- SecG, Protein translocase subunit SecG (COG1314): SJA_RS07615 (WP_007689028.1, 125 aa)
- SecY, Preprotein translocase subunit SecY (COG0201): SJA_RS03060 (WP_007686557.1, 454 aa)
- Srp, Signal recognition particle GTPase Srp/Ffh (COG0541): SJA_RS04950 (WP_013039518.1, 483 aa)
- FtsY, Signal recognition particle GTPase FtsY (COG0552): SJA_RS13075 (WP_013040917.1, 310 aa)
- YidC, Membrane protein insertase Oxa1/YidC/SpoIIIJ (COG0706): SJA_RS03600 (WP_013039271.1, 567 aa)
Not found in this genome: Oxa1 (COG1422)

Pathway or system: Sec pathway.
